L-lysine biosynthesis via DAP pathway in Pseudoleptotrichia goodfellowii F0264

Class: Amino-acid biosynthesis. Proteins placed by automatic annotation (unreviewed entries).

Sub-pathway: (S)-tetrahydrodipicolinate from L-aspartate
Step 1 of 4: aspartate kinase (EC 2.7.2.4). Genes: HMPREF0554_1129 (D0GJX6), lysC (HMPREF0554_0889, D0GLI3)
  L-aspartate + ATP = 4-phospho-L-aspartate + ADP [RHEA:23776]
Step 2 of 4: aspartate-semialdehyde dehydrogenase (EC 1.2.1.11). Genes: asd (HMPREF0554_0892, D0GLI6)
  L-aspartate 4-semialdehyde + phosphate + NADP(+) = 4-phospho-L-aspartate + NADPH + H(+) [RHEA:24284]
Step 3 of 4: 4-hydroxy-tetrahydrodipicolinate synthase (EC 4.3.3.7). Genes: dapA (HMPREF0554_0891, D0GLI5)
  L-aspartate 4-semialdehyde + pyruvate = (2S,4S)-4-hydroxy-2,3,4,5-tetrahydrodipicolinate + H2O + H(+) [RHEA:34171]
Step 4 of 4: 4-hydroxy-tetrahydrodipicolinate reductase (EC 1.17.1.8). Genes: dapB (HMPREF0554_1669, D0GLW1)
  (S)-2,3,4,5-tetrahydrodipicolinate + NADP(+) + H2O = (2S,4S)-4-hydroxy-2,3,4,5-tetrahydrodipicolinate + NADPH + H(+) [RHEA:35331]
  (S)-2,3,4,5-tetrahydrodipicolinate + NAD(+) + H2O = (2S,4S)-4-hydroxy-2,3,4,5-tetrahydrodipicolinate + NADH + H(+) [RHEA:35323]

Sub-pathway: DL-2,6-diaminopimelate from LL-2,6-diaminopimelate
Step 1 of 1: diaminopimelate epimerase (EC 5.1.1.7). Genes: dapF (HMPREF0554_0890, D0GLI4)
  (2S,6S)-2,6-diaminopimelate = meso-2,6-diaminopimelate [RHEA:15393]

Sub-pathway: L-lysine from DL-2,6-diaminopimelate
Step 1 of 1: diaminopimelate decarboxylase (EC 4.1.1.20). Genes: lysA (HMPREF0554_0888, D0GLI2)
  meso-2,6-diaminopimelate + H(+) = L-lysine + CO2 [RHEA:15101]
